Sulfate assimilation in Aureobasidium subglaciale EXF-2481

Class: Sulfur metabolism. Proteins placed by automatic annotation (unreviewed entries).

Member: sulfate adenylyltransferase (EC 2.7.7.4); adenylyl-sulfate kinase (EC 2.7.1.25). Genes: MET3 (AUEXF2481DRAFT_28136, A0A074YLT3)
  sulfate + ATP + H(+) = adenosine 5'-phosphosulfate + diphosphate [RHEA:18133]
  adenosine 5'-phosphosulfate + ATP = 3'-phosphoadenylyl sulfate + ADP + H(+) [RHEA:24152]
